EMBL GEMs Fulvivirga imtechensis AK7: Threonine and Lysine Metabolism
Organism: Fulvivirga imtechensis AK7
12 reactions and 20 genes.
The model file names no subsystems; reactions are grouped by the subsystem or pathway that their identifiers have in BiGG, VMH, KEGG or MetaCyc, so a group may be only a fragment of its pathway.

1. Aspartate kinase, EC 2.7.2.4
   L-Aspartate + ATP <=> 4-Phospho-L-aspartate + ADP  (cytosol)
   Genes: WP_009580619.1 or WP_009581224.1

2. Aspartate-semialdehyde dehydrogenase, EC 1.2.1.11
   L-Aspartate 4-semialdehyde + Nicotinamide adenine dinucleotide phosphate + Phosphate <=> 4-Phospho-L-aspartate + H+ + Nicotinamide adenine dinucleotide phosphate - reduced  (cytosol)
   Genes: WP_009578613.1

3. L-allo-threonine dehydrogenase, EC 1.1.1.381
   L-Allo-threonine + Nicotinamide adenine dinucleotide phosphate <=> L-2-Amino-3-oxobutanoate + H+ + Nicotinamide adenine dinucleotide phosphate - reduced  (cytosol)
   Genes: WP_009577605.1 or WP_009581150.1

4. Homoserine dehydrogenase (NADPH), EC 1.1.1.3
   L-Homoserine + Nicotinamide adenine dinucleotide phosphate <=> L-Aspartate 4-semialdehyde + H+ + Nicotinamide adenine dinucleotide phosphate - reduced  (cytosol)
   Genes: WP_009579240.1 or WP_009581224.1

5. Dihydrodipicolinate synthase
   L-Aspartate 4-semialdehyde + Pyruvate => 2,3-Dihydrodipicolinate + H+ + 2 H2O  (cytosol)
   Genes: WP_009579968.1 or WP_040497377.1

6. Dihydrodipicolinate reductase (NADPH), EC 1.3.1.26
   2,3-Dihydrodipicolinate + H+ + Nicotinamide adenine dinucleotide phosphate - reduced => Nicotinamide adenine dinucleotide phosphate + 2,3,4,5-Tetrahydrodipicolinate  (cytosol)
   Genes: WP_009583031.1

7. Tetrahydrodipicolinate succinylase, EC 2.3.1.117
   H2O + Succinyl-CoA + 2,3,4,5-Tetrahydrodipicolinate => Coenzyme A + N-Succinyl-2-L-amino-6-oxoheptanedioate  (cytosol)
   Genes: WP_009581190.1 or WP_009582879.1

8. Succinyldiaminopimelate transaminase, EC 2.6.1.17
   2-Oxoglutarate + N-Succinyl-LL-2,6-diaminoheptanedioate <=> L-Glutamate + N-Succinyl-2-L-amino-6-oxoheptanedioate  (cytosol)
   Genes: WP_009578184.1 or WP_009582022.1

9. Succinyl-diaminopimelate desuccinylase, EC 3.5.1.18
   H2O + N-Succinyl-LL-2,6-diaminoheptanedioate => LL-2,6-Diaminoheptanedioate + Succinate  (cytosol)
   Genes: WP_009580825.1 or WP_083867542.1

10. Diaminopimelate epimerase, EC 5.1.1.7
   LL-2,6-Diaminoheptanedioate <=> Meso-2,6-Diaminoheptanedioate  (cytosol)
   Genes: WP_009581623.1

11. Diaminopimelate decarboxylase, EC 4.1.1.20
   Meso-2,6-Diaminoheptanedioate + H+ => CO2 + L-Lysine  (cytosol)
   Genes: WP_009578510.1 or WP_009583182.1

12. Threonine synthase, EC 4.2.3.1
   H2O + O-Phospho-L-homoserine => Phosphate + L-Threonine  (cytosol)
   Genes: WP_009581222.1 or WP_040495526.1

Genes: WP_009578613.1, WP_009580619.1, WP_009581224.1, WP_009577605.1, WP_009581150.1, WP_009578510.1, WP_009583182.1, WP_009581623.1, WP_009583031.1, WP_009579968.1, WP_040497377.1, WP_009579240.1, WP_009580825.1, WP_083867542.1, WP_009578184.1, WP_009582022.1, WP_009581190.1, WP_009582879.1, WP_009581222.1, WP_040495526.1